Organism: Dyadobacter jiangsuensis. Proteins placed by automatic annotation (unreviewed entries).

Sub-pathway: glycine from L-threonine
Step 2 of 2: glycine C-acetyltransferase (EC 2.3.1.29). Genes: kbl (CLV60_102454, A0A2P8GFM7)
  glycine + acetyl-CoA = (2S)-2-amino-3-oxobutanoate + CoA [RHEA:20736]

Pathway: L-threonine degradation via oxydo-reductase pathway (amino-acid degradation) in Dyadobacter jiangsuensis.
